Carbohydrates and related molecules in Cohaesibacter marisflavi CGMCC 1 9157
Subsystem of EMBL GEMs Cohaesibacter marisflavi CGMCC 1 9157, a genome-scale metabolic model of Cohaesibacter marisflavi CGMCC 1 9157. It holds 9 reactions and 6 genes.
The model file names no subsystems; reactions are grouped by the subsystem or pathway that their identifiers have in BiGG, VMH, KEGG or MetaCyc, so a group may be only a fragment of its pathway.

1. Arabinose reductase, EC 1.1.1.2, 1.1.1.21
   L-Arabinose + H+ + NADPH ⇌ NADP+ + L Arabinitol  (cytosol)
   Genes: WP_090072443.1

2. Galactarate dehydratase, EC 4.2.1.42
   D Galactarate → H2O + 5 Dehydro 4 deoxy D glucarate  (cytosol)
   Genes: WP_090071326.1

3. 5 dehydro 4 deoxyglucarate aldolase, EC 4.1.2.20
   5 Dehydro 4 deoxy D glucarate → Pyruvate + 2 Hydroxy 3 oxopropanoate  (cytosol)

4. 2 hydroxy 3 oxopropionate reductase  NAD, EC 1.1.1, 1.1.1.60
   (R)-Glycerate + NAD+ ⇌ H+ + NADH + 2 Hydroxy 3 oxopropanoate  (cytosol)
   Genes: WP_090068691.1

5. Glucarate dehydratase, EC 4.2.1.40
   D-Glucarate → H2O + 5 Dehydro 4 deoxy D glucarate  (cytosol)
   Genes: WP_090071079.1

6. Inositol catabolic reactions  lumped
   ATP + 2-Inosose → ADP + Dihydroxyacetone phosphate + 2 H+ + Malonate semialdehyde  (cytosol)

7. Alpha N arabinofuranosidase
   3 H2O + Alpha L Arabinan → 3 L-Arabinose  (extracellular space)
   Genes: WP_090067943.1

8. Methyl cis aconitase
   2-Methylcitrate ⇌ Methylisocitrate  (cytosol)

9. Maltodextrin glucosidase  dextrin
   2 H2O + Dextrin → 2 D-Glucose  (cytosol)
   Genes: WP_090068267.1